5-phospho-alpha-D-ribose 1-diphosphate biosynthesis in Litoreibacter roseus

Class: Metabolic intermediate biosynthesis. Proteins placed by automatic annotation (unreviewed entries).

Sub-pathway: 5-phospho-alpha-D-ribose 1-diphosphate from D-ribose 5-phosphate (route I)
Step 1 of 1: ribose-phosphate diphosphokinase (EC 2.7.6.1). Genes: prsA (KIN_23530, A0A6N6JIN3)
  D-ribose 5-phosphate + ATP = 5-phospho-alpha-D-ribose 1-diphosphate + AMP + H(+) [RHEA:15609]

Sub-pathway: 5-phospho-alpha-D-ribose 1-diphosphate from D-ribose 5-phosphate (route II)
Step 3 of 3: ribose 1,5-bisphosphate phosphokinase (EC 2.7.4.23). Genes: phnN (KIN_32070, A0A6N6JIE7)
  alpha-D-ribose 1,5-bisphosphate + ATP = 5-phospho-alpha-D-ribose 1-diphosphate + ADP [RHEA:20109]

Not placed at a step:
Member: phosphopentomutase (EC 5.4.2.7). Genes: deoB (KIN_25150, A0A6N6JGJ4)
  alpha-D-ribose 1-phosphate = D-ribose 5-phosphate [RHEA:18793]
  2-deoxy-alpha-D-ribose 1-phosphate = 2-deoxy-D-ribose 5-phosphate [RHEA:27658]
